# Phenylalanine, tyrosine and tryptophan biosynthesis - Ostrinia furnacalis (Asian corn borer)
KEGG pathway ofu00400
Organism: Ostrinia furnacalis (Asian corn borer) (Eukaryotes > Animals > Insects > Lepidoptera)
Projected from a reference pathway through KEGG orthologs, so not all of it need apply to this organism.
Class: Metabolism > Amino acid metabolism

Reactions:
* Phenylpyruvate <=> L-Phenylalanine. L-Phenylalanine + 2-Oxoglutarate <=> Phenylpyruvate + L-Glutamate (R00694, EC 2.6.1.1, 2.6.1.5). Catalysed by tyrosine aminotransferase: 114354437, 114354443; aspartate aminotransferase, cytoplasmic: Got1 (114350930); aspartate aminotransferase, mitochondrial: Got2 (114349626).
* 3-(4-Hydroxyphenyl)pyruvate <=> L-Tyrosine. L-Tyrosine + 2-Oxoglutarate <=> 3-(4-Hydroxyphenyl)pyruvate + L-Glutamate (R00734, EC 2.6.1.1, 2.6.1.5). Catalysed by tyrosine aminotransferase: 114354437, 114354443; aspartate aminotransferase, cytoplasmic: Got1; aspartate aminotransferase, mitochondrial: Got2.
* L-Phenylalanine => L-Tyrosine. Tetrahydrobiopterin + L-Phenylalanine + Oxygen <=> Dihydrobiopterin + L-Tyrosine + H2O (R01795, EC 1.14.16.1). Catalysed by phenylalanine-4-hydroxylase: PAH (114350192).
